glutathione-glutaredoxin redox reactions

Organism: Anacardium occidentale
Source: CashewCyc enzyme list, placed on PMN pathways by enzyme name (computationally predicted pathway/genome database)

Reactions in order:
1. 2 glutathione + an oxidized glutaredoxin => glutathione disulfide + a reduced glutaredoxin (EC 1.8.4; PRODISULFREDUCT-A-RXN; spontaneous)
2. a protein with a disulfide bond + a reduced glutaredoxin => a protein with reduced L-cysteine residues + an oxidized glutaredoxin (EC 1.8.4; RXN0-7271)
   enzyme: glutaredoxin, encoded by Anaoc.0365s0001, Anaoc.0009s1366, Anaoc.0003s1846, Anaoc.0001s1671, Anaoc.0002s0833, Anaoc.0002s1546, Anaoc.1322s0004, Anaoc.0006s1408, Anaoc.0001s1674, Anaoc.0001s1684, Anaoc.0974s0001, Anaoc.0389s0002

Genes (12): Anaoc.0365s0001, Anaoc.0009s1366, Anaoc.0003s1846, Anaoc.0001s1671, Anaoc.0002s0833, Anaoc.0002s1546, Anaoc.1322s0004, Anaoc.0006s1408, Anaoc.0001s1674, Anaoc.0001s1684, Anaoc.0974s0001, Anaoc.0389s0002

Identifier: GLUT-REDOX-PWY
Pathway class: Reductant Biosynthesis
Evidence in the reference record: experimental

Summary (from the reference record of this pathway):
General background Thiols play several major roles in the cell; they help maintain the redox balance, keep a reduced environment, fight reactive oxygen and nitrogen species, and they are involved in the detoxification of many other toxins and stress-inducing factors (see glutathione-mediated detoxification ). In most organisms, the major thiol is the tripeptide glutathione (γ-Glu-Cys-Gly, known as GSH). Most of the glutathione pool is kept in its reduced form. For example, in E. coli, the ratio of reduced to oxidized glutathione is 200:1[PMID 11544348]. The functionality of GSH largely depends on its being in a reduced form. About this pathway Oxidative damage to proteins often results in the formation of mixed disulfides within the polypetides. A primary defense against this damage is mediated by the action of GSH-dependent thiol-disulfide oxidoreductases, also called thioltransferases and best known as glutaredoxins (Grx). These proteins reduce the protein disulfide groups back to their native form [PMID 9571241]. Functional glutaredoxins have been identified in poplar. In vitro assays have confirmed the ability of at least one poplar Grx to can transfer electrons to selected enzymes [PMID 12626113] and GSH and glutathione reductase are added to these reactions to maintain a pool of reduced glutaredoxin [PMID 14675753]. The glutaredoxins, which are oxidized during this process, are reduced back to active form with electrons that are donated by reduced GSH molecules. In this reaction, two molecules of the reduced form GSH are oxidized, condensing into the single molecule glutathione disulfide. The disulfide is reduced back into two individual GSH molecules by the action of the enzyme glutathione reductase. Protein structure determination experiments provide evidence that poplar Grx binds to GSH [PMID 12777768, 17460036]. Another redox cycle involving glutathione, which is found in eukaryotic organisms, is described in glutathione-peroxide redox reactions.
